Organism: Rhizobium freirei PRF 81. Proteins placed by automatic annotation (unreviewed entries).

Sub-pathway: CDP-diacylglycerol from sn-glycerol 3-phosphate
Step 3 of 3: phosphatidate cytidylyltransferase (EC 2.7.7.41). Genes: cdsA (RHSP_13200, N6V1W8)
  a 1,2-diacyl-sn-glycero-3-phosphate + CTP + H(+) = a CDP-1,2-diacyl-sn-glycerol + diphosphate [RHEA:16229]

Pathway: CDP-diacylglycerol biosynthesis (phospholipid metabolism) in Rhizobium freirei PRF 81.
